Streptomycin biosynthesis - Phytohabitans suffuscus
KEGG pathway psuu00521
Organism: Phytohabitans suffuscus (Prokaryotes > Bacteria > Actinomycetota > Phytohabitans)
Genes are placed on KEGG's reference pathway by orthology. The organism may not use every step.
Class: Metabolism > Biosynthesis of other secondary metabolites

dTDP-L-Rha biosynthesis, Glc-1P => dTDP-L-Rha (module M00793, complete in this genome)
1. D-Glucose 1-phosphate => dTDP-glucose. dTTP + D-Glucose 1-phosphate <=> Diphosphate + dTDP-glucose (R02328, EC 2.7.7.24). Catalysed by glucose-1-phosphate thymidylyltransferase: rmlA (Psuf_087340).
2. dTDP-glucose => dTDP-4-oxo-6-deoxy-D-glucose. dTDP-glucose <=> dTDP-4-oxo-6-deoxy-D-glucose + H2O (R06513, EC 4.2.1.46). Catalysed by dTDP-glucose 4,6-dehydratase: Psuf_033360, rfbB_1 (Psuf_058120), rfbB_2 (Psuf_087350).
3. dTDP-4-oxo-6-deoxy-D-glucose <=> dTDP-4-dehydro-beta-L-rhamnose (R06514, EC 5.1.3.13). Catalysed by dTDP-4-dehydrorhamnose 3,5-epimerase: rmlC (Psuf_087320).
4. dTDP-4-dehydro-beta-L-rhamnose => dTDP-L-rhamnose. dTDP-L-rhamnose + NADP+ <=> dTDP-4-dehydro-beta-L-rhamnose + NADPH + H+ (R02777, EC 1.1.1.133). Catalysed by dTDP-4-dehydrorhamnose reductase: rfbD (Psuf_087360).

Further reactions
- D-Glucose 1-phosphate <=> D-Glucose 6-phosphate (R08639, EC 5.4.2.2). Catalysed by phosphoglucomutase: Psuf_023640.
- D-Glucose 6-phosphate <=> 1D-myo-Inositol 3-phosphate (R07324, EC 5.5.1.4). Catalysed by myo-inositol-1-phosphate synthase: Psuf_032640, Psuf_015730.
- 1D-myo-Inositol 3-phosphate => myo-Inositol. 1D-myo-Inositol 3-phosphate + H2O <=> myo-Inositol + Orthophosphate (R01187, EC 3.1.3.25). Catalysed by myo-inositol-1(or 4)-monophosphatase: suhB (Psuf_051620).
- myo-Inositol => 2,4,6/3,5-Pentahydroxycyclohexanone. myo-Inositol + NAD+ <=> 2,4,6/3,5-Pentahydroxycyclohexanone + NADH + H+ (R01183, EC 1.1.1.18). Catalysed by myo-inositol 2-dehydrogenase / D-chiro-inositol 1-dehydrogenase: Psuf_088560.
- D-Glucose => D-Glucose 6-phosphate. ATP + D-Glucose <=> ADP + D-Glucose 6-phosphate (R00299, EC 2.7.1.2). Catalysed by glucokinase: Psuf_092570, Psuf_012760, Psuf_028710, Psuf_065060.

Modules complete in this genome
- dTDP-L-Rha biosynthesis, Glc-1P => dTDP-L-Rha (M00793)
